Pathway: Relaxin signaling pathway - Myotis yumanensis (Yuma myotis)
KEGG pathway myum04926
Organism: Myotis yumanensis (Yuma myotis) (Eukaryotes > Animals > Mammals > Chiroptera)
Genes are placed on KEGG's reference pathway by orthology. The organism may not use every step.
Class: Organismal Systems > Endocrine system

Human relaxin-2 ("relaxin"), originally identified as a peptidic hormone of pregnancy, is now known to exert a range of pleiotropic effects including vasodilatory, anti-fibrotic and angiogenic effects in both males and females. It belongs to the so-called relaxin peptide family which includes the insulin-like peptides INSL3 and INSL5, and relaxin-3 (H3) as well as relaxin. INSL3 has clearly defined specialist roles in male and female reproduction, relaxin-3 is primarily a neuropeptide involved in stress and metabolic control, and INSL5 is widely distributed particularly in the gastrointestinal tract. These members of relaxin peptide family exert such effects binding to different kinds of receptors, classified as relaxin family peptide (RXFP) receptors: RXFP1, RXFP2, RXFP3, and RXFP4. These G protein-coupled receptors predominantly bind relaxin, INSL3, relaxin-3, and INSL-5, respectively. RXFP1 activates a wide spectrum of signaling pathways to generate second messengers that include cAMP and nitric oxide, whereas RXFP2 activates a subset of these pathways. Both RXFP3 and RXFP4 inhibit cAMP production, and RXFP3 activate MAP kinases.

[Interactions and regulation (reference wiring, genes placed by orthology)]
  Key: -> activation, -| inhibition, => induced expression, =| repressed expression, --- binding, -+- dissociation, ..> indirect effect, -/- lost interaction, ... state change.
  139021237 [RLN1_2] -> RXFP1
  RXFP1 --- GNAO1; GNAS/139013592 [GNAS]; GNAI2/GNAI3/GNAI1
  GNAO1 -| ADCY5
  GNAO1 --- GNB1 group (GNB1, GNB2, GNB5, GNG3, GNG4, GNG7, GNG8, GNG10, GNG12, GNG14, GNG13, GNGT2, 139002173 [GNG5], 139016352 [GNG11], 139016003 [GNGT1])
  ADCY5 -> 3',5'-Cyclic AMP
  3',5'-Cyclic AMP -> PRKACB/PRKACA
  PRKACB/PRKACA -> CREB1 group (CREB1, ATF2, ATF4, CREB3L4, CREB3L3, CREB3L2, CREB3L1, CREB3, ATF6B, 139016446 [CREB5]); NFKBIA (phosphorylation)
  CREB1 group => VEGFA/VEGFB/VEGFC
  NFKBIA -+- NFKB1/RELA
  NFKB1/RELA => VEGFA/VEGFB/VEGFC; NOS2; MMP2
  GNB1 group -> PIK3CD group (PIK3CD, PIK3CA, PIK3CB, PIK3R3, PIK3R1, PIK3R2)
  PIK3CD group -> Phosphatidylinositol-3,4,5-trisphosphate
  PIK3CD group -> RAF1 (indirect effect)
  Phosphatidylinositol-3,4,5-trisphosphate -> AKT2/AKT3/AKT1; PRKCZ
  PRKCZ -> ADCY5 (indirect effect)
  AKT2/AKT3/AKT1 -> NOS3 (phosphorylation)
  NOS3 -> Nitric oxide
  Nitric oxide => MMP1; MMP2; MMP13 (indirect effect)
  Nitric oxide -| SMAD2
  SMAD2 => ACTA2; COL1A1 group (COL1A1, COL1A2, COL3A1, COL4A2, COL4A1, COL4A3, COL4A4)
  RAF1 -> MAP2K1/MAP2K2 (phosphorylation)
  MAP2K1/MAP2K2 -> MAPK1/MAPK3 (phosphorylation)
  MAPK1/MAPK3 => VEGFA/VEGFB/VEGFC; MMP2; NOS1 (indirect effect)
  GNAS/139013592 [GNAS] -> ADCY5
  GNAS/139013592 [GNAS] --- GNB1 group
  GNAI2/GNAI3/GNAI1 --- GNB1 group
  MMP2 -> EDN1
  NOS1 -> Nitric oxide
  NOS2 -> Nitric oxide
  TGFB1 -> the complex of TGFBR1 + TGFBR2
  the complex of TGFBR1 + TGFBR2 -> SMAD2
  GNAO1 -| ADCY1 group (ADCY1, ADCY2, ADCY3, ADCY4, ADCY5, ADCY6, ADCY7, ADCY8, ADCY9)
  ADCY1 group -> 3',5'-Cyclic AMP
  GNAS/139013592 [GNAS] -> ADCY1 group
  RLN3/139009873 [RLN3] -> RXFP3
  RXFP3 --- GNAO1; GNAI2/GNAI3/GNAI1; ARRB2/ARRB1
  RXFP3 -> EGFR (indirect effect)
  GNB1 group -> PLCB4 group (PLCB4, PLCB1, PLCB2, PLCB3)
  PLCB4 group -> PRKCA (indirect effect)
  PRKCA -> NFKBIA (indirect effect)
  PRKCA -> MAP2K4/MAP2K7; HRAS/KRAS/NRAS
  HRAS/KRAS/NRAS -> RAF1
  MAPK1/MAPK3 -> JUN/FOS
  MAP2K4/MAP2K7 -> MAPK11 group (MAPK11, MAPK12, MAPK13, MAPK14); MAPK10/MAPK9/MAPK8 (phosphorylation)
  MAPK10/MAPK9/MAPK8 -> JUN/FOS (phosphorylation)
  MAPK11 group -> JUN/FOS (phosphorylation)
  PIK3CD group -> SRC
  SRC -> SHC1 group (SHC1, SHC2, SHC3, SHC4)
  SHC1 group -> SOS2/SOS1
  SOS2/SOS1 -> HRAS/KRAS/NRAS
  GNAI2/GNAI3/GNAI1 -| ADCY1 group
  EGFR -> GRB2
  GRB2 -> SHC1 group
  PLCB4 group -> D-myo-Inositol 1,4,5-trisphosphate; Diacylglycerol

[Genes]
  PIK3CD (139002846): (RefSeq) phosphatidylinositol 4,5-bisphosphate 3-kinase catalytic subunit delta isoform isoform X1 [K00922; EC 2.7.1.153]
  PIK3CA (139004081): (RefSeq) phosphatidylinositol 4,5-bisphosphate 3-kinase catalytic subunit alpha isoform [K00922; EC 2.7.1.153]
  PIK3CB (139022390): (RefSeq) phosphatidylinositol 4,5-bisphosphate 3-kinase catalytic subunit beta isoform isoform X1 [K00922; EC 2.7.1.153]
  MMP1 (139018256): matrix metalloproteinase-1 (interstitial collagenase) [K01388; EC 3.4.24.7]
  MMP2 (138996935): matrix metalloproteinase-2 (gelatinase A) [K01398; EC 3.4.24.24]
  NFKB1 (138992969): nuclear factor NF-kappa-B p105 subunit [K02580]
  PIK3R3 (139003233): (RefSeq) phosphatidylinositol 3-kinase regulatory subunit gamma [K02649]
  PIK3R1 (139008634): (RefSeq) phosphatidylinositol 3-kinase regulatory subunit alpha isoform X1 [K02649]
  PIK3R2 (139011132): (RefSeq) phosphatidylinositol 3-kinase regulatory subunit beta [K02649]
  PRKCA (138993756): (RefSeq) protein kinase C alpha type isoform X1 [K02677; EC 2.7.11.13]
  HRAS (139018599): (RefSeq) GTPase HRas isoform X1 [K02833]
  SOS2 (139013792): son of sevenless [K03099]
  SOS1 (139019838): son of sevenless [K03099]
  RXFP1 (139010660): relaxin family peptide receptor 1 [K04306]
  PRKACB (139003501): protein kinase A [K04345; EC 2.7.11.11]
  PRKACA (139011016): protein kinase A [K04345; EC 2.7.11.11]
  GNG12 (139003457): guanine nucleotide-binding protein G(I)/G(S)/G(O) subunit gamma-12 [K04347]
  GNG14 (139011058): guanine nucleotide-binding protein G(I)/G(S)/G(O) subunit gamma-12 [K04347]
  EGFR (139016584): epidermal growth factor receptor [K04361; EC 2.7.10.1]
  GRB2 (138994590): (RefSeq) growth factor receptor-bound protein 2 isoform X1 [K04364]
  RAF1 (139022440): RAF proto-oncogene serine/threonine-protein kinase [K04366; EC 2.7.11.1]
  MAP2K1 (139013923): mitogen-activated protein kinase kinase 1 [K04368; EC 2.7.12.2]
  MAP2K2 (139010841): mitogen-activated protein kinase kinase 2 [K04369; EC 2.7.12.2]
  MAPK1 (138997965): mitogen-activated protein kinase 1/3 [K04371; EC 2.7.11.24]
  MAPK3 (139009286): mitogen-activated protein kinase 1/3 [K04371; EC 2.7.11.24]
  ATF4 (139007581): cyclic AMP-dependent transcription factor ATF-4 [K04374]
  FOS (139011136): (RefSeq) LOW QUALITY PROTEIN: protein c-Fos [K04379]
  TGFBR2 (138992798): TGF-beta receptor type-2 [K04388; EC 2.7.11.30]
  MAP2K4 (138994872): mitogen-activated protein kinase kinase 4 [K04430; EC 2.7.12.2]
  MAP2K7 (139011252): mitogen-activated protein kinase kinase 7 [K04431; EC 2.7.12.2]
  ARRB2 (138993644): (RefSeq) LOW QUALITY PROTEIN: beta-arrestin-2 [K04439]
  ARRB1 (139017346): (RefSeq) beta-arrestin-1 isoform X1 [K04439]
  MAPK10 (138993863): mitogen-activated protein kinase 8/9/10 (c-Jun N-terminal kinase) [K04440; EC 2.7.11.24]
  MAPK9 (139011301): mitogen-activated protein kinase 8/9/10 (c-Jun N-terminal kinase) [K04440; EC 2.7.11.24]
  MAPK8 (139022111): mitogen-activated protein kinase 8/9/10 (c-Jun N-terminal kinase) [K04440; EC 2.7.11.24]
  MAPK11 (139005829): p38 MAP kinase [K04441; EC 2.7.11.24]
  MAPK12 (139007681): p38 MAP kinase [K04441; EC 2.7.11.24]
  MAPK13 (139012572): p38 MAP kinase [K04441; EC 2.7.11.24]
  MAPK14 (139012574): p38 MAP kinase [K04441; EC 2.7.11.24]
  JUN (139003413): transcription factor AP-1 [K04448]
  ATF2 (139015220): cyclic AMP-dependent transcription factor ATF-2 [K04450]
  AKT2 (138997067): RAC serine/threonine-protein kinase [K04456; EC 2.7.11.1]
  AKT3 (138999269): RAC serine/threonine-protein kinase [K04456; EC 2.7.11.1]
  AKT1 (139008629): RAC serine/threonine-protein kinase [K04456; EC 2.7.11.1]
  SMAD2 (139014196): mothers against decapentaplegic homolog 2 [K04500]
  GNAO1 (138997148): guanine nucleotide-binding protein G(o) subunit alpha [K04534]
  GNB1 (139002767): guanine nucleotide-binding protein G(I)/G(S)/G(T) subunit beta-1 [K04536]
  GNB2 (139008914): guanine nucleotide-binding protein G(I)/G(S)/G(T) subunit beta-2 [K04537]
  GNB5 (139015202): guanine nucleotide-binding protein subunit beta-5 [K04539]
  GNG3 (139018654): guanine nucleotide-binding protein G(I)/G(S)/G(O) subunit gamma-3 [K04540]
  GNG4 (138999105): guanine nucleotide-binding protein G(I)/G(S)/G(O) subunit gamma-4 [K04541]
  139002173: guanine nucleotide-binding protein G(I)/G(S)/G(O) subunit gamma-5 [K04542]
  GNG7 (139010808): guanine nucleotide-binding protein G(I)/G(S)/G(O) subunit gamma-7 [K04543]
  GNG8 (138999800): guanine nucleotide-binding protein G(I)/G(S)/G(O) subunit gamma-8 [K04544]
  GNG10 (139020865): guanine nucleotide-binding protein G(I)/G(S)/G(O) subunit gamma-10 [K04545]
  139016352: guanine nucleotide-binding protein G(I)/G(S)/G(O) subunit gamma-11 [K04546]
  GNG13 (139009217): guanine nucleotide-binding protein G(I)/G(S)/G(O) subunit gamma-13 [K04547]
  139016003: guanine nucleotide-binding protein G(T) subunit gamma-T1 [K04548]
  GNGT2 (138994929): guanine nucleotide-binding protein G(I)/G(S)/G(O) subunit gamma-T2 [K04549]
  GNAI2 (138992480): guanine nucleotide-binding protein G(i) subunit alpha [K04630]
  GNAI3 (138996044): guanine nucleotide-binding protein G(i) subunit alpha [K04630]
  GNAI1 (139016472): guanine nucleotide-binding protein G(i) subunit alpha [K04630]
  GNAS (139013590): guanine nucleotide-binding protein G(s) subunit alpha [K04632]
  139013592: guanine nucleotide-binding protein G(s) subunit alpha [K04632]
  TGFBR1 (139020972): TGF-beta receptor type-1 [K04674; EC 2.7.11.30]
  NFKBIA (139018949): (RefSeq) NF-kappa-B inhibitor alpha [K04734]
  RELA (139018756): transcription factor p65 [K04735]
  VEGFA (139012479): (RefSeq) vascular endothelial growth factor A, long form [K05448]
  VEGFC (139005888): vascular endothelial growth factor C/D [K05449]
  SRC (139013872): (RefSeq) proto-oncogene tyrosine-protein kinase Src isoform X1 [K05704; EC 2.7.10.2]
  PLCB4 (139013699): (RefSeq) 1-phosphatidylinositol 4,5-bisphosphate phosphodiesterase beta-4 isoform X1 [K05858; EC 3.1.4.11]
  PLCB1 (139013700): (RefSeq) 1-phosphatidylinositol 4,5-bisphosphate phosphodiesterase beta-1 isoform X1 [K05858; EC 3.1.4.11]
  PLCB2 (139017029): (RefSeq) 1-phosphatidylinositol 4,5-bisphosphate phosphodiesterase beta-2 isoform X1 [K05858; EC 3.1.4.11]
  PLCB3 (139018698): (RefSeq) 1-phosphatidylinositol 4,5-bisphosphate phosphodiesterase beta-3 isoform X1 [K05858; EC 3.1.4.11]
  CREB1 (139014962): cyclic AMP-responsive element-binding protein 1 [K05870]
  COL1A1 (138993971): (RefSeq) collagen alpha-1(I) chain [K06236]
  COL1A2 (139016354): (RefSeq) collagen alpha-2(I) chain [K06236]
  COL4A2 (139006076): (RefSeq) collagen alpha-2(IV) chain [K06237]
  COL4A1 (139006077): (RefSeq) collagen alpha-1(IV) chain [K06237]
  COL4A3 (139015067): (RefSeq) collagen alpha-3(IV) chain isoform X1 [K06237]
  COL4A4 (139015068): (RefSeq) collagen alpha-4(IV) chain [K06237]
  SHC1 (138995395): SHC-transforming protein 1 [K06279]
  KRAS (139007267): (RefSeq) GTPase KRas isoform X1 [K07827]
  NRAS (138995405): (RefSeq) GTPase NRas [K07828]
  MMP13 (139018253): matrix metalloproteinase-13 (collagenase 3) [K07994; EC 3.4.24.-]
  ADCY1 (139016597): adenylate cyclase 1 [K08041; EC 4.6.1.1]
  ADCY2 (139008573): adenylate cyclase 2 [K08042; EC 4.6.1.1]
  ADCY3 (139019732): adenylate cyclase 3 [K08043; EC 4.6.1.1]
  ADCY4 (139018554): adenylate cyclase 4 [K08044; EC 4.6.1.1]
  ADCY5 (139003913): adenylate cyclase 5 [K08045; EC 4.6.1.1]
  ADCY6 (139007180): adenylate cyclase 6 [K08046; EC 4.6.1.1]
  ADCY7 (138997007): adenylate cyclase 7 [K08047; EC 4.6.1.1]
  ADCY8 (138993237): adenylate cyclase 8 [K08048; EC 4.6.1.1]
  ADCY9 (139009105): adenylate cyclase 9 [K08049; EC 4.6.1.1]
  RXFP3 (139008491): relaxin family peptide receptor 3 [K08397]
  139016446: cyclic AMP-responsive element-binding protein 5 [K09047]
  CREB3L4 (138995702): cyclic AMP-responsive element-binding protein 3 [K09048]
  CREB3L3 (139010842): cyclic AMP-responsive element-binding protein 3 [K09048]
  CREB3L2 (139016231): cyclic AMP-responsive element-binding protein 3 [K09048]
  CREB3L1 (139018904): cyclic AMP-responsive element-binding protein 3 [K09048]
  CREB3 (139021062): cyclic AMP-responsive element-binding protein 3 [K09048]
  ATF6B (139012673): cyclic AMP-dependent transcription factor ATF-6 beta [K09049]
  ACTA2 (139021906): actin, aortic smooth muscle [K12313]
  NOS1 (138997673): nitric-oxide synthase, brain [K13240; EC 1.14.13.39]
  NOS2 (138993670): nitric-oxide synthase, inducible [K13241; EC 1.14.13.39]
  NOS3 (139016076): nitric-oxide synthase, endothelial [K13242; EC 1.14.13.39]
  TGFB1 (138997390): (RefSeq) transforming growth factor beta-1 proprotein [K13375]
  EDN1 (139001937): endothelin-1 [K16366]
  VEGFB (139018693): vascular endothelial growth factor B [K16858]
  SHC2 (139010728): SHC-transforming protein 2 [K17447]
  SHC3 (138998810): SHC-transforming protein 3 [K17448]
  SHC4 (139015564): SHC-transforming protein 4 [K17449]
  PRKCZ (139002769): atypical protein kinase C zeta type [K18952; EC 2.7.11.13]
  COL3A1 (139014850): (RefSeq) collagen alpha-1(III) chain [K19720]
  139021237: relaxin 1/2 [K21998]
  INSL3 (139011125): insulin-like 3 [K21999]
  RLN3 (139009872): relaxin 3 [K22000]
  139009873: relaxin 3 [K22000]
